Organism: Mumia zhuanghuii. Proteins placed by automatic annotation (unreviewed entries).

Sub-pathway: L-histidine from 5-phospho-alpha-D-ribose 1-diphosphate
Step 1 of 9: ATP phosphoribosyltransferase (EC 2.4.2.17). Genes: hisG (FHE65_08465, A0A5C4MV07), hisG (FE697_006300, A0A5Q6RYP9)
  1-(5-phospho-beta-D-ribosyl)-ATP + diphosphate = 5-phospho-alpha-D-ribose 1-diphosphate + ATP [RHEA:18473]
Step 2 of 9: phosphoribosyl-ATP diphosphatase (EC 3.6.1.31). Genes: hisE (FHE65_08460, A0A5C4MHV8), hisE (FE697_006305, A0A5Q6RYP4)
  1-(5-phospho-beta-D-ribosyl)-ATP + H2O = 1-(5-phospho-beta-D-ribosyl)-5'-AMP + diphosphate + H(+) [RHEA:22828]
Step 3 of 9: phosphoribosyl-AMP cyclohydrolase (EC 3.5.4.19); phosphoribosyl-ATP diphosphatase (EC 3.6.1.31). Genes: hisI (FHE65_24845, A0A5C4MDD9), hisI (FE697_007525, A0A5Q6RZB1)
  1-(5-phospho-beta-D-ribosyl)-5'-AMP + H2O = 1-(5-phospho-beta-D-ribosyl)-5-[(5-phospho-beta-D-ribosylamino)methylideneamino]imidazole-4-carboxamide [RHEA:20049]
  1-(5-phospho-beta-D-ribosyl)-ATP + H2O = 1-(5-phospho-beta-D-ribosyl)-5'-AMP + diphosphate + H(+) [RHEA:22828]
Step 4 of 9: 1-(5-phosphoribosyl)-5-[(5-phosphoribosylamino)methylideneamino]imidazole-4-carboxamide isomerase (EC 5.3.1.16). Genes: priA (FHE65_24865, A0A5C4MF20), priA (FE697_007545, A0A5Q6RZC8)
  1-(5-phospho-beta-D-ribosyl)-5-[(5-phospho-beta-D-ribosylamino)methylideneamino]imidazole-4-carboxamide = 5-[(5-phospho-1-deoxy-D-ribulos-1-ylimino)methylamino]-1-(5-phospho-beta-D-ribosyl)imidazole-4-carboxamide [RHEA:15469]
Step 5 of 9: imidazole glycerol-phosphate synthase (EC 4.3.2.10). Genes: hisF (FHE65_24860, A0A5C4MCF4), hisF (FE697_007540, A0A5Q6RZD6)
  5-[(5-phospho-1-deoxy-D-ribulos-1-ylimino)methylamino]-1-(5-phospho-beta-D-ribosyl)imidazole-4-carboxamide + L-glutamine = D-erythro-1-(imidazol-4-yl)glycerol 3-phosphate + 5-amino-1-(5-phospho-beta-D-ribosyl)imidazole-4-carboxamide + L-glutamate + H(+) [RHEA:24793]
Step 5 of 9: imidazole glycerol-phosphate synthase (EC 4.3.2.10); glutaminase (EC 3.5.1.2). Genes: hisH (FHE65_32445, A0A5C4M945), hisH (FE697_007555, A0A5Q6RZD3)
  5-[(5-phospho-1-deoxy-D-ribulos-1-ylimino)methylamino]-1-(5-phospho-beta-D-ribosyl)imidazole-4-carboxamide + L-glutamine = D-erythro-1-(imidazol-4-yl)glycerol 3-phosphate + 5-amino-1-(5-phospho-beta-D-ribosyl)imidazole-4-carboxamide + L-glutamate + H(+) [RHEA:24793]
  L-glutamine + H2O = L-glutamate + NH4(+) [RHEA:15889]
Step 6 of 9: imidazoleglycerol-phosphate dehydratase (EC 4.2.1.19). Genes: hisB (FHE65_32440, A0A5C4MA13), hisB (FE697_007560, A0A5Q6RZK5)
  D-erythro-1-(imidazol-4-yl)glycerol 3-phosphate = 3-(imidazol-4-yl)-2-oxopropyl phosphate + H2O [RHEA:11040]
Step 7 of 9: histidinol-phosphate transaminase (EC 2.6.1.9). Genes: hisC (FHE65_32435, A0A5C4M9C8), hisC (FE697_007565, A0A5Q6S1B0)
  L-histidinol phosphate + 2-oxoglutarate = 3-(imidazol-4-yl)-2-oxopropyl phosphate + L-glutamate [RHEA:23744]
Step 9 of 9: histidinol dehydrogenase (EC 1.1.1.23). Genes: hisD (FHE65_32430, A0A5C4MAJ1), hisD (FE697_007570, A0A5Q6RZB9)
  L-histidinol + 2 NAD(+) + H2O = L-histidine + 2 NADH + 3 H(+) [RHEA:20641]

Pathway: L-histidine biosynthesis (amino-acid biosynthesis) in Mumia zhuanghuii.
